Organism: Thellungiella parvula
Source: TparvulaCyc enzyme list, placed on PMN pathways by enzyme name (computationally predicted pathway/genome database)

Reaction steps:
1. UDP-α-D-glucose + sulfite + H+ => UDP-α-D-sulfoquinovopyranose + H2O (EC 3.13.1.1)
   enzyme: UDP-sulfoquinovose synthase, encoded by TP7G30790
2. UDP-α-D-sulfoquinovopyranose + a 1,2-diacyl-sn-glycerol => a 1,2-diacyl-3-(6-sulfo-α-D-quinovosyl)-sn-glycerol + UDP + H+ (EC 2.4.1)
   enzyme: sulfoquinovosyldiacylglycerol synthase, encoded by TP6G40570, TP1G36510

Genes (3): TP7G30790, TP6G40570, TP1G36510

This is the pathway sulfoquinovosyl diacylglycerol biosynthesis

Identifier: PWYQT-4427
Synonyms: SQDG biosynthesis
Pathway class: Fatty Acid and Lipid Biosynthesis
Evidence in the reference record: computational

Summary (from the reference record of this pathway):
Photosynthetic membranes, such as plant chloroplast membranes, need a certain amount of anionic lipids for their proper function. These anionic lipids can be either provided as phospholipids (i.e. phosphatidylglycerol) or sulfolipids (i.e. sulfoquinovosyldiacylglycerol or SQDG). SQDG is also classified as a glycolipid. However the characteristic structure of SQDG is the unique head group constituent sulfoquinovose, which is a derivative of glucose where 6-hydroxy is replaced by sulfonate. The synthesis of SQDG is not crucial under normal growth condition. It only becomes important when phosphate is limited[PMID 9465123]. Under such conditions, the increase of SQDG levels compensates the decrease of phospholipids and ensures a constant proportion of anionic lipids in chloroplast membranes [PMID 14675442].
